seleno-amino acid detoxification and volatilization III

Organism: Dianthus caryophyllus
Source: CarnationCyc enzyme list, placed on PMN pathways by enzyme name (computationally predicted pathway/genome database)

Identifier: PWY-6933
Synonyms: Se volatilization III; Se-amino acid detoxification and volatilization III; selenium volatilization III; seleno-compound volatilization III; dimethyldiselenide biosynthesis; DMeDSe biosynthesis; DMDSe biosynthesis
Pathway class: Seleno-Amino Acid Detoxification
Linked pathways: L-selenocysteine -> seleno-amino acid biosynthesis (plants)
Evidence in the reference record: computational

Summary (from the reference record of this pathway):
General Background Selenium is an essential micronutrient for animals and humans but has not yet been proven to be an essential micronutrient for land plants [PMID 11683552, 16307305]. There is evidence, however, of Chlamydomonas proteins that contains a selenocysteine residue suggesting that algal species might also require Se0 [PMID 17105189, 12110581]. The health requirement of Se0 for humans and animals can be met by crops and forage plants that contain selenocompounds. Helianthus annuus among the oilseed crops was shown to be a good source for this micronutrient [PMID 15012198]. In addition, there is evidence that certain seleno-compounds, including selenomethylselenocysteine, have anti-carcinogenic properties [PMID 21213327, 14748935]. Despite its importance as a micronutrient, higher concentrations of Se0 are toxic to humans, other animals, and plants largely because transporters and enzymes involved in sulfur and sulfo-compound metabolism can often erroneously substitute Se0 for sulfur and can misincorporate seleno-amino acids into proteins [PMID 21913064, 12753978, 16661781]. In general, plants take up both selenate and selenite from soil. A series of reduction steps converts selenate to selenide / hydrogen selenide and this is assimilated into the seleno-amino acids selenocysteine and selenomethionine [PMID 19309459]. In Se accumulator plants, these seleno-amino acids may be modified to create organic seleno-compounds for storage. Seasonal weeds like Silene gallica and Avena sterilis ludoviciana along with perennial weeds like Cirsium arvense employ this strategy and accumulate high amounts of Se0 [PMID 19800657]. Se accumulation can help to protect plants against attacks by prairie dogs, insects, and fungi (see refs in [PMID 21628258]). Other plants, like Arabidopsis thaliana col generate seleno-compounds as well, but rather than storing them, they transform them into less toxic volatile compounds such as dimethyl diselenide (DMDSe) that can then be released from the plants [PMID 10759525]. This process is also called phytovolatilization [PMID 19656903]. While these strategies directly benefit the plants that employ them, they can also be put to use for the phytoremediation of seleniferous soils that contain dangerously high amounts of Se0. Numerous insights into endogenous seleno-compound metabolism in plants have been gained through efforts to engineer plants that show improved selenium phytoremediation abilities [PMID 15005814, 19800657, 19893365, 17445958, 10759525]. About this pathway To reduce the risk of misincorporating selenocysteine into proteins, this compound can be methylated to form the non-coding seleno-amino acid selenomethylselenocysteine. Some Se hyperaccumulating plants may contain very high levels of this compound. In addition Se-non-accumulators and accumulators may also further metabolize selenomethylselenocysteine to produce the volatile dimethyl diselenide. For example, this compound, and not dimethyl selenide appears to be the only seleno-volatile compound produced by the hyperaccumulator Astragalus bisulcatus whereas both are made by Brassica juncea [PMID 14671009]. The exact steps involved in this pathway have not been elucidated. It is possible that a series of reactions involving first a selenium methylselenocysteine selenoxide intermediate and then a methaneseleniol intermediate are required, similar to the enzymatic steps observed for dimethyldisulfide biosynthesis [PMID 16307305]. It is also possible that some of the selenocysteine can be shunted toward dimethyl selenide production if enzymes such as the bacterial thiopurine methyltransferase are found to occur in plants [PMID 12003960, 16307305]. Selenocysteine may also be used to form L-γ-glutamyl-Se-methylselenocysteine as this compound has been seen to accumulate in Arabidopsis over-expressing a selenocysteine methyltransferase enzyme and natively, in the hyperaccumulator Astragalus bisulcatus [PMID 5370015, 16307305].

Steps:
1. L-selenocysteine + S-adenosyl-L-methionine => Se-methyl-L-selenocysteine + S-adenosyl-L-homocysteine + H+ (EC 2.1.1.280; RXN-11061)
   enzyme: selenocysteine methyltransferase, encoded by DCA29943, DCA55254, DCA40187, DCA40493, DCA28949
2. Se-methyl-L-selenocysteine + H2O => methaneselenol + pyruvate + ammonium (EC 4.4.1.11; RXN-11063)
   no enzyme is linked to this step in the database

Genes (5): DCA29943, DCA55254, DCA40187, DCA40493, DCA28949
